Pyruvate fermentation in Corynebacterium incognitum

Class: Fermentation. Proteins placed by automatic annotation (unreviewed entries).

Sub-pathway: formate from pyruvate
Step 1 of 1: formate C-acetyltransferase (EC 2.3.1.54). Genes: pflB (H0194_00410, A0A7G7CPQ8)
  formate + acetyl-CoA = pyruvate + CoA [RHEA:11844]
